MapMan bin: Phytohormone action > jasmonic acid > biosynthesis > oxophytodienoate reductase (OPR3)
Species: Quercus lobata
Database: MapMan bin assignment (PLAZA 5.0)
Identifier: 11.7.1.6
Parent bin: Phytohormone action > jasmonic acid > biosynthesis

Genes assigned to this bin (2):
- LOC115968692 (12-oxophytodienoate reductase 3-like)
- QL11p000610
